Bacterial secretion system - Vagococcus luciliae
KEGG pathway vlc03070
Organism: Vagococcus luciliae (Prokaryotes > Bacteria > Bacilli > Vagococcus)
Genes are placed on KEGG's reference pathway by orthology. The organism may not use every step.
Class: Environmental Information Processing > Membrane transport

[Genes]
G314FT_09240: hypothetical protein [K03073]
secG (G314FT_17890): putative protein-export membrane protein SecG [K03075]
secY (G314FT_06020): Protein translocase subunit SecY [K03076]
G314FT_08650: hypothetical protein [K03210]
yidC2 (G314FT_05090): Membrane protein insertase YidC 2 [K03217]
yidC (G314FT_13810): Membrane protein insertase YidC [K03217]
secA (G314FT_13250): Protein translocase subunit SecA [K03070; EC 7.4.2.8]
ftsY (G314FT_07000): Signal recognition particle receptor FtsY [K03110]
ffh (G314FT_13330): Signal recognition particle protein [K03106; EC 3.6.5.4]
